Linoleic acid (LA) metabolism

Organism: Danio rerio
Source: Reactome R-DRE-2046105; GO: linoleic acid metabolic process (GO:0043651)

Inferred computationally, by protein orthology, from the curated human pathway; names of forms and residue numbers follow that pathway's proteins.

References, PMID: 17168669, 8609415, 12324224, 14636670, 10903473

Parent pathway: alpha-linolenic (omega3) and linoleic (omega6) acid metabolism

Steps in order:

Step 1: Elongation of arachidonyl-CoA to docosatetraenoyl-CoA
Equation: Malonyl-CoA + 2 NADPH + arachidonoyl-CoA (AA-CoA) → DTA-CoA + CO2 + CoA-SH + H2O
Takes place in: endoplasmic reticulum lumen
Catalyst: ELOVL5/ELOVL2 [endoplasmic reticulum membrane], fatty acid elongase activity (EC 2.3.1.199)
Where:
  arachidonoyl-CoA (AA-CoA) = arachidonoyl-CoA(4-)
  DTA-CoA = (7Z,10Z,13Z,16Z)-docosatetraenoyl-CoA
  CoA-SH = coenzyme A(4-)
  ELOVL5/ELOVL2 = any of ELOVL2, ELOVL5
References, PMID: 10970790, 14636670, 20038752
Next: step 2

Step 2: Elongation of docosatetraenoyl-CoA to tetracosatetraenoyl-CoA
Equation: DTA-CoA + Malonyl-CoA + 2 NADPH → TTA-CoA + CO2 + CoA-SH + H2O
Takes place in: endoplasmic reticulum lumen
Catalyst: ELOVL2 [endoplasmic reticulum membrane], fatty acid elongase activity (EC 2.3.1.199)
Where:
  TTA-CoA = (9Z,12Z,15Z,18Z)-tetracosatetraenoyl-CoA
References, PMID: 14636670, 9704073, 5411545
Next: step 3

Step 3: Desaturation of tetracosatetraenoyl-CoA to tetracosapentaenoyl-CoA
Equation: O2 + TTA-CoA + 2 NADH → TPA-CoA + 2 NAD + 2 H2O
Takes place in: endoplasmic reticulum lumen
Catalyst: FADS2 [endoplasmic reticulum membrane], acyl-CoA 6-desaturase activity (EC 1.14.19.3)
Where:
  TPA-CoA = (6Z,9Z,12Z,15Z,18Z)-tetracosapentaenoyl-CoA(4-)
References, PMID: 1834642, 11988075
Next: step 4

Step 4: Translocation of tetracosapentaenoyl-CoA to peroxisomes
Equation: TPA-CoA [endoplasmic reticulum lumen] + ATP(4-) [endoplasmic reticulum membrane] → Pi [endoplasmic reticulum membrane] + TPA-CoA [peroxisomal matrix] + ADP(3-) [endoplasmic reticulum membrane]
Catalyst: ABCD1 [peroxisomal membrane], long-chain fatty acid transmembrane transporter activity (EC 7.6.2.4)
References, PMID: 11500517, 12897190, 9684854

Step 5: Activation of linoleic acid to linoleoyl-CoA
Equation: LA [endoplasmic reticulum lumen] + ATP(4-) [endoplasmic reticulum membrane] + CoA-SH [endoplasmic reticulum lumen] → AMP [endoplasmic reticulum membrane] + LA-CoA [endoplasmic reticulum lumen] + PPi [endoplasmic reticulum membrane]
Catalyst: ACSL1 [endoplasmic reticulum membrane], long-chain fatty acid-CoA ligase activity (EC 6.2.1.3)
Where:
  LA = linoleic acid
  LA-CoA = linoleoyl-CoA(4-)
  ACSL1 = complex of Mg2+, Homologues of ACSL1
  Homologues of ACSL1 = any of acsl1a, ACSL1
References, PMID: 18024425, 7061494, 20480548
Next: step 6

Step 6: Desaturation of Linoleoyl-CoA to gamma-linolenoyl-CoA
Equation: LA-CoA + O2 + 2 NADH → GLA-CoA + 2 NAD + 2 H2O
Takes place in: endoplasmic reticulum lumen
Catalyst: FADS2 [endoplasmic reticulum membrane], acyl-CoA 6-desaturase activity (EC 1.14.19.3)
Where:
  GLA-CoA = gamma-linolenoyl-CoA
References, PMID: 8386433, 11988075, 12713571, 12562861
Next: step 7

Step 7: Elongation of gamma-lenolenoyl-CoA to dihomo-gamma-lenolenoyl-CoA
Equation: Malonyl-CoA + 2 NADPH + GLA-CoA → 2 NADP+ + DGL-CoA + CO2 + H2O + CoA-SH
Takes place in: endoplasmic reticulum lumen
Catalyst: ELOVL1,2,3,5 [endoplasmic reticulum membrane], fatty acid elongase activity (EC 2.3.1.199)
Where:
  DGL-CoA = all-cis-icosa-8,11,14-trienoyl-CoA
  ELOVL1,2,3,5 = any of elovl1b, ELOVL2, elovl6l, ELOVL5
References, PMID: 10970790, 17168669, 8609415, 9732298

Participating genes (8): F1QDA6, abcd1, acsl1a, elovl1b, elovl2, elovl5, elovl6l, fads2